Pathway: Integrin signaling - Aphelocoma coerulescens (scrub jay)
KEGG pathway acoe04518
Organism: Aphelocoma coerulescens (scrub jay) (Eukaryotes > Animals > Birds > Passeriformes)
The steps and any description are KEGG's general ones. This genome's genes are matched to them by orthology.
Only part of this genome's gene assignments is listed here.

Interactions and regulation (reference wiring, genes placed by orthology)
  Key: -> activation, -| inhibition, => induced expression, =| repressed expression, --- binding, -+- dissociation, ..> indirect effect, -/- lost interaction, ... state change.
  LAMC3 group (LAMC3, LAMB4, LAMA1, LAMA2, LAMA3, LAMA5, LAMA4, LAMB1, LAMB3, LAMC1, LAMC2) -> the complex of ITGB1 + ITGA3
  VCAM1 -> the complex of ITGA9 + ITGB1
  FN1 -> the complex of ITGB1 + ITGA5
  FN1 -> the complex of ITGAV + ITGB1
  COL1A1 group (COL1A1, COL1A2, COL2A1, COL4A2, COL4A1, COL4A6, COL4A5, COL4A4, COL4A3, COL6A2, COL6A1, COL6A3, COL9A1, COL9A3, COL9A2, 138106409 [COL1A]) -> the complex of ITGB1 + ITGA1
  LAMC3 group -> the complex of ITGB1 + ITGA1
  COL1A1 group -> the complex of ITGA2 + ITGB1
  LAMC3 group -> the complex of ITGA2 + ITGB1
  CHAD -> the complex of ITGA2 + ITGB1
  RELN -> the complex of ITGB1 + ITGA3
  THBS3 group (THBS3, COMP, THBS4, THBS2, THBS1) -> the complex of ITGB1 + ITGA3
  LAMC3 group -> the complex of ITGB1 + ITGA6
  SPP1 -> the complex of ITGA9 + ITGB1
  TNR group (TNR, TNN, TNC, 138102167 [TN]) -> the complex of ITGA9 + ITGB1
  VCAM1 -> the complex of ITGB1 + ITGA4
  MADCAM1 -> the complex of ITGB1 + ITGA4
  138100132 [ICAM1] -> the complex of ITGAL + ITGB2
  138100132 [ICAM1] -> ITGB2
  FGA/FGB/FGG -> ITGB2
  FN1 -> the complex of ITGA8 + ITGB1
  VTN -> the complex of ITGA8 + ITGB1
  TNR group -> the complex of ITGA8 + ITGB1
  FBN1 -> the complex of ITGB1 + ITGA5
  SPP1 -> the complex of ITGB1 + ITGA5
  THBS3 group -> the complex of ITGB1 + ITGA5
  SPP1 -> the complex of ITGAV + ITGB1
  VTN -> the complex of ITGAV + ITGB1
  VTN -> the complex of ITGAV + ITGB3
  FN1 -> the complex of ITGAV + ITGB3
  VWF -> the complex of ITGAV + ITGB3
  SPP1 -> the complex of ITGAV + ITGB3
  COL1A1 group -> the complex of ITGA10 + ITGB1
  COL1A1 group -> the complex of ITGA11 + ITGB1
  LAMC3 group -> the complex of ITGB1 + ITGA7/138100964 [ITGA7]
  LAMC3 group -> the complex of ITGA6 + ITGB4
  FN1 -> ITGA4
  FN1 -> the complex of ITGB1 + ITGA4
  SPP1 -> the complex of ITGB1 + ITGA4
  THBS3 group -> the complex of ITGB1 + ITGA4
  MADCAM1 -> ITGA4
  VCAM1 -> ITGA4
  138100132 [ICAM1] -> ITGB2
  FGA/FGB/FGG -> ITGB2
  VCAM1 -> ITGB2
  FGA/FGB/FGG -> ITGB2
  the complex of NPNT + FREM1/FREM2 + FRAS1 -> the complex of ITGA8 + ITGB1
  FN1 -> the complex of ITGA2B + ITGB3
  VWF -> the complex of ITGA2B + ITGB3
  THBS3 group -> the complex of ITGA2B + ITGB3
  FGA/FGB/FGG -> the complex of ITGA2B + ITGB3
  THBS3 group -> the complex of ITGAV + ITGB3
  VTN -> the complex of ITGAV + ITGB5
  IBSP/138100621 [IBSP] -> the complex of ITGAV + ITGB5
  SPP1 -> the complex of ITGAV + ITGB5
  FGA/FGB/FGG -> the complex of ITGAV + ITGB3
  SPP1 -> ITGA4
  FN1 -> ITGB2
  VTN -> the complex of ITGA2B + ITGB3
  FN1 -> the complex of ITGB6 + ITGAV
  TNR group -> the complex of ITGB6 + ITGAV
  FN1 -> the complex of ITGB8 + ITGAV
  CHAD group (LAMC3, CHAD, COL1A1, COL1A2, COL2A1, COL4A2, COL4A1, COL4A6, COL4A5, COL4A4, COL4A3, COL6A2, COL6A1, COL6A3, COL9A1, COL9A3, COL9A2, THBS3, COMP, THBS4, THBS2, FREM1, FREM2, FBN1, FGA, FGB, FGG, LAMB4, FN1, NPNT, LAMA1, LAMA2, TNR, TNN, TNC, IBSP, LAMA3, LAMA5, LAMA4, LAMB1, LAMB3, LAMC1, LAMC2, RELN, SPP1, THBS1, VCAM1, VTN, VWF, FRAS1, MADCAM1, CDH1, 138106409 [COL1A], 138102167 [TN], 138100621 [IBSP], 138100132 [ICAM1]) -> the complex of ITGB1 group (ITGB1, ITGB2, ITGB3, ITGB4, ITGB5, ITGB6, ITGB8) + ITGA11 group (ITGA11, ITGA6, ITGA1, ITGA2, ITGA2B, ITGA3, ITGA4, ITGA5, ITGA7, ITGA9, ITGAL, ITGAV, ITGA10, ITGA8, 138100964 [ITGA7])
  the complex of ITGB1 group + ITGA11 group -> FLNB/138100312 [FLNA]; TLN1/TLN2; VCL; PXN; ACTN4/ACTN1; FERMT2/FERMT1; the complex of PARVB/PARVG/PARVA + LIMS1/LIMS2 + ILK; PTK2; SRC
  PXN -> ACTB/ACTG1/138116217 [ACTB_G1]
  VCL -> ACTB/ACTG1/138116217 [ACTB_G1]
  TLN1/TLN2 -> ACTB/ACTG1/138116217 [ACTB_G1]
  FLNB/138100312 [FLNA] -> ACTB/ACTG1/138116217 [ACTB_G1]
  the complex of PARVB/PARVG/PARVA + LIMS1/LIMS2 + ILK -> ACTB/ACTG1/138116217 [ACTB_G1]; ARHGEF6
  ARHGEF6 -> RAC1/RAC2/RAC3; CDC42
  CDC42 -> ACTB/ACTG1/138116217 [ACTB_G1] (indirect effect)
  RAC1/RAC2/RAC3 -> ACTB/ACTG1/138116217 [ACTB_G1] (indirect effect)
  ACTN4/ACTN1 -> ACTB/ACTG1/138116217 [ACTB_G1]
  SRC -> PIK3R2 group (PIK3R2, PIK3R1, PIK3R3, PIK3CA, PIK3CB, PIK3CD)
  PIK3R2 group -> AKT3/AKT1 (indirect effect)
  AKT3/AKT1 -> MTOR (phosphorylation)
  PTK2 -> PIK3R2 group
  ILK -| GSK3B (phosphorylation)
  ILK -> AKT3/AKT1 (phosphorylation)
  GSK3B -| CTNNB1 (phosphorylation)
  CTNNB1 -> CCND1/CCND2/CCND3 (indirect effect)
  EGF group (EGF, VEGFD, VEGFC, HGF, IGF1, PDGFA, PDGFB, PGF, PDGFC, PDGFD, VEGFA) -> EGFR group (EGFR, ERBB2, FLT1, FLT4, IGF1R, KDR, MET, PDGFRA, PDGFRB, 138110602 [FLT1])

Genes
  PIK3CA (138114815): phosphatidylinositol-4,5-bisphosphate 3-kinase catalytic subunit alpha/beta/delta [K00922; EC 2.7.1.153]
  PIK3CB (138114947): phosphatidylinositol-4,5-bisphosphate 3-kinase catalytic subunit alpha/beta/delta [K00922; EC 2.7.1.153]
  PIK3CD (138121449): phosphatidylinositol-4,5-bisphosphate 3-kinase catalytic subunit alpha/beta/delta [K00922; EC 2.7.1.153]
  CTNNB1 (138106620): catenin beta 1 [K02105]
  PIK3R2 (138099827): phosphoinositide-3-kinase regulatory subunit alpha/beta/delta [K02649]
  PIK3R1 (138102987): phosphoinositide-3-kinase regulatory subunit alpha/beta/delta [K02649]
  PIK3R3 (138114155): phosphoinositide-3-kinase regulatory subunit alpha/beta/delta [K02649]
  GSK3B (138113149): glycogen synthase kinase 3 beta [K03083; EC 2.7.11.26]
  VWF (138104299): von Willebrand factor [K03900]
  FGA (138109693): fibrinogen alpha chain [K03903]
  FGB (138109692): fibrinogen beta chain [K03904]
  FGG (138109694): fibrinogen gamma chain [K03905]
  EGF (138109628): epidermal growth factor [K04357]
  PDGFA (138118912): platelet-derived growth factor subunit A [K04359]
  EGFR (138106691): epidermal growth factor receptor [K04361; EC 2.7.10.1]
  PDGFRA (138109842): platelet-derived growth factor receptor alpha [K04363; EC 2.7.10.1]
  RAC1 (138118622): Ras-related C3 botulinum toxin substrate 1 [K04392]
  CDC42 (138121530): cell division control protein 42 [K04393]
  138100312: filamin-A [K04437]
  AKT3 (138107969): RAC serine/threonine-protein kinase [K04456; EC 2.7.11.1]
  AKT1 (138111905): RAC serine/threonine-protein kinase [K04456; EC 2.7.11.1]
  CCND1 (138111153): G1/S-specific cyclin-D1 [K04503]
  THBS3 (138098483): thrombospondin 2/3/4/5 [K04659]
  COMP (138099730): thrombospondin 2/3/4/5 [K04659]
  THBS4 (138103359): thrombospondin 2/3/4/5 [K04659]
  THBS2 (138108076): thrombospondin 2/3/4/5 [K04659]
  ERBB2 (138099433): receptor tyrosine-protein kinase erbB-2 [K05083; EC 2.7.10.1]
  IGF1R (138116669): insulin-like growth factor 1 receptor [K05087; EC 2.7.10.1]
  PDGFRB (138117959): platelet-derived growth factor receptor beta [K05089; EC 2.7.10.1]
  FLT1 (138109386): FMS-like tyrosine kinase 1 [K05096; EC 2.7.10.1]
  138110602: FMS-like tyrosine kinase 1 [K05096; EC 2.7.10.1]
  FLT4 (138118007): FMS-like tyrosine kinase 4 [K05097; EC 2.7.10.1]
  KDR (138109841): kinase insert domain protein receptor [K05098; EC 2.7.10.1]
  MET (138099639): proto-oncogene tyrosine-protein kinase Met [K05099; EC 2.7.10.1]
  VEGFA (138107962): vascular endothelial growth factor A [K05448]
  VEGFD (138104208): vascular endothelial growth factor C/D [K05449]
  VEGFC (138109766): vascular endothelial growth factor C/D [K05449]
  PDGFC (138109704): platelet derived growth factor C/D [K05450]
  PDGFD (138110068): platelet derived growth factor C/D [K05450]
  IGF1 (138104157): insulin-like growth factor 1 [K05459]
  HGF (138121758): hepatocyte growth factor [K05460]
  LAMC1 (138114384): laminin, gamma 1 [K05635]
  LAMB1 (138098407): laminin, beta 1 [K05636]
  LAMA1 (138104999): laminin, alpha 1/2 [K05637]
  LAMA2 (138108317): laminin, alpha 1/2 [K05637]
  CDH1 (138116837): cadherin 1, type 1, E-cadherin [K05689]
  138116217: actin beta/gamma 1 [K05692]
  ACTB (138118495): actin beta/gamma 1 [K05692]
  ACTG1 (138119975): actin beta/gamma 1 [K05692]
  ACTN4 (138100445): actinin alpha 1/4 [K05699]
  ACTN1 (138111571): actinin alpha 1/4 [K05699]
  VCL (138112376): vinculin [K05700]
  SRC (138120994): tyrosine-protein kinase Src [K05704; EC 2.7.10.2]
  FN1 (138113491): fibronectin 1 [K05717]
  ITGAL (138102168): integrin alpha L [K05718]
  ITGB1 (138106248): integrin beta 1 [K05719]
  PTK2 (138105497): focal adhesion kinase 1 [K05725; EC 2.7.10.2]
  ARHGEF6 (138110275): Rho guanine nucleotide exchange factor 6 [K05729]
  PXN (138119223): paxillin [K05760]
  COL1A1 (138099337): collagen type I alpha [K06236]
  COL1A2 (138106362): collagen type I alpha [K06236]
  138106409: collagen type I alpha [K06236]
  COL4A2 (138104770): collagen type IV alpha [K06237]
  COL4A1 (138104786): collagen type IV alpha [K06237]
  COL4A6 (138110461): collagen type IV alpha [K06237]
  COL4A5 (138110464): collagen type IV alpha [K06237]
  COL4A4 (138114514): collagen type IV alpha [K06237]
  COL4A3 (138114674): collagen type IV alpha [K06237]
  COL6A2 (138113436): collagen type VI alpha [K06238]
  COL6A1 (138113438): collagen type VI alpha [K06238]
  COL6A3 (138113475): collagen type VI alpha [K06238]
  LAMA3 (138105051): laminin, alpha 3/5 [K06240]
  LAMA5 (138120973): laminin, alpha 3/5 [K06240]
  LAMA4 (138108378): laminin, alpha 4 [K06241]
  LAMB3 (138098930): laminin, beta 3 [K06244]
  LAMB4 (138098455): laminin, beta 4 [K06245]
  LAMC2 (138114100): laminin, gamma 2 [K06246]
  LAMC3 (138119679): laminin, gamma 3 [K06247]
  CHAD (138120254): chondroadherin [K06248]
  RELN (138098113): reelin [K06249; EC 3.4.21.-]
  SPP1 (138109423): secreted phosphoprotein 1 [K06250]
  VTN (138120406): vitronectin [K06251]
  138102167: tenascin [K06252]
  TNR (138113952): tenascin [K06252]
  TNN (138114090): tenascin [K06252]
  TNC (138119609): tenascin [K06252]
  138100621: integrin binding sialoprotein [K06253]
  IBSP (138110139): integrin binding sialoprotein [K06253]
  TLN1 (138103536): talin [K06271]
  TLN2 (138116322): talin [K06271]
  ILK (138108405): integrin-linked kinase [K06272; EC 2.7.11.1]
  PARVB (138104291): parvin [K06275]
  PARVG (138104292): parvin [K06275]
  PARVA (138111219): parvin [K06275]
  ITGB2 (138113517): integrin beta 2 [K06464]
  ITGA2B (138099294): integrin alpha 2B [K06476]
  ITGA1 (138103802): integrin alpha 1 [K06480]
  ITGA2 (138103110): integrin alpha 2 [K06481]
  ITGA3 (138099378): integrin alpha 3 [K06482]
  ITGA4 (138113674): integrin alpha 4 [K06483]
  ITGA5 (138099909): integrin alpha 5 [K06484]
  ITGA6 (138112972): integrin alpha 6 [K06485]
  ITGAV (138113526): integrin alpha V [K06487]
  138100132: intercellular adhesion molecule 1 [K06490]
  ITGB3 (138099354): integrin beta 3 [K06493]
  ITGB4 (138120377): integrin beta 4 [K06525]
  VCAM1 (138113993): vascular cell adhesion molecule 1 [K06527]
  138100964: integrin alpha 7 [K06583]
  ITGA7 (138100965): integrin alpha 7 [K06583]
  ITGA8 (138106317): integrin alpha 8 [K06584]
  ITGA9 (138106720): integrin alpha 9 [K06585]
  ITGA10 (138098594): integrin alpha 10 [K06586]
  ITGA11 (138116567): integrin alpha 11 [K06587]
  ITGB5 (138113154): integrin beta 5 [K06588]
  ITGB6 (138113035): integrin beta 6 [K06589]
  ITGB8 (138106462): integrin beta 8 [K06591]
  MADCAM1 (138099781): mucosal vascular addressin cell adhesion molecule 1 [K06779]
  NPNT (138109607): nephronectin [K06824]
  FBN1 (138116256): fibrillin 1 [K06825]
  MTOR (138121288): serine/threonine-protein kinase mTOR [K07203; EC 2.7.11.1]
  RAC2 (138104087): Ras-related C3 botulinum toxin substrate 2 [K07860]
  RAC3 (138120011): Ras-related C3 botulinum toxin substrate 3 [K07861]
  COL9A1 (138107367): collagen type IX alpha [K08131]
  COL9A3 (138121247): collagen type IX alpha [K08131]
  COL9A2 (138121848): collagen type IX alpha [K08131]
  CCND2 (138104231): G1/S-specific cyclin-D2 [K10151]
  CCND3 (138099039): G1/S-specific cyclin-D3 [K10152]
  THBS1 (138111597): thrombospondin 1 [K16857]
  PGF (138111697): placenta growth factor [K16859]
  FERMT1 (138107573): kindlin 1 [K17082]
  FERMT2 (138111996): kindlin 2 [K17083]
  PDGFB (138104037): platelet-derived growth factor subunit B [K17386]
  COL2A1 (138099920): collagen type II alpha [K19719]
  LIMS1 (138105211): LIM and senescent cell antigen-like-containing domain protein 1/2 [K23354]
  LIMS2 (138114797): LIM and senescent cell antigen-like-containing domain protein 1/2 [K23354]
  FRAS1 (138109283): extracelluar matrix protein FRAS1 [K23379]
  FREM1 (138103345): FRAS1-related extracelluar matrix protein 1/2 [K23380]
  FREM2 (138108768): FRAS1-related extracelluar matrix protein 1/2 [K23380]
  FLNB (138117609): filamin-B [K27392]
